Porphyrin and chlorophyll metabolism in Mixta mediterraneensis
Subsystem of 2758443.3 (emmamglass/ProbioticsAndWomensHealth), a genome-scale metabolic model of Mixta mediterraneensis. It holds 29 reactions and 32 genes.
The model file names no subsystems; reactions are grouped by the subsystem or pathway that their identifiers have in BiGG, VMH, KEGG or MetaCyc, so a group may be only a fragment of its pathway.
The model names genes by KEGG entries, such as pdis:D8B20_15835. These are probably homologs, not this organism's own genes.

1. Ferroxidase, Iron Ii:Oxygen Oxidoreductase, EC 1.16.3.1
   4 Fe2+ + O2 + 4 H+ ⇌ 4 fe3 + 2 H2O  (cytosol)
   Genes: pdis:D8B20_15835 or vin:AKJ08_2367 or aef:GEV26_12440

2. CobT, EC 2.4.2.21
   Dimethylbenzimidazole + Nicotinate ribonucleotide ⇌ Niacin + alpha-Ribazole 5'-phosphate + H+  (cytosol)
   Genes: bpsa:BBU_1201

3. S-Adenosyl-L-Methionine:Cobalt-Precorrin-5B (C1)-Methyltransferase, EC 2.1.1.195
   Cobalt-precorrin 5B + S-Adenosyl-L-methionine ⇌ Cobalt-precorrin 6 + S-Adenosyl-homocysteine + H+  (cytosol)
   Genes: fpra:CG447_11805 or fpa:FPR_29210 or pth:PTH_0951

4. Uroporphyrinogen Methyltransferase, EC 2.1.1.107
   UroporphyrinogenIII + 2 S-Adenosyl-L-methionine ⇌ 2 S-Adenosyl-homocysteine + H+ + Precorrin 2  (cytosol)
   Genes: pva:Pvag_2450 or moi:MOVS_06100 or pagc:BEE12_07515

5. S-Adenosyl-L-Methionine:1-Precorrin-6Y C5,15-Methyltransferase (C-12-Decarboxylating), EC 2.1.1.132
   Precorrin 6B + 2 S-Adenosyl-L-methionine ⇌ Precorrin 8 + CO2 + 2 S-Adenosyl-homocysteine + 2 H+  (cytosol)
   Genes: dpc:A6048_00865

6. Precorrin 5 <=> Precorrin 6X, EC 2.1.1.152
   Precorrin 5 + H2O + S-Adenosyl-L-methionine ⇌ Precorrin 6A + S-Adenosyl-homocysteine + Acetate + 2 H+  (cytosol)
   Genes: mbry:B1812_16085

7. S-Adenosyl-L-methionine:uroporphyrin-III C-methyltransferase, EC 1.3.1.76
   Precorrin 2 + NAD ⇌ NADH + 2 H+ + Sirohydrochlorin  (cytosol)
   Genes: pva:Pvag_2450 or moi:MOVS_06100

8. Anaerobic Cobalt Chelatase, EC 4.99.1.3
   Co2+ + Sirohydrochlorin ⇌ Cobalt-precorrin 2 + 2 H+  (cytosol)
   Genes: kal:KALB_1452

9. Sirohydrochlorin Ferrochelatase, EC 4.99.1.4
   Sirohydrochlorin + Fe2+ ⇌ Siroheme + 2 H+  (cytosol)
   Genes: pva:Pvag_2450 or moi:MOVS_06100

10. (S)-4-Amino-5-oxopentanoate 4,5-aminomutase, EC 5.4.3.8
   L-Glutamate1-semialdehyde ⇌ 5-Aminolevulinate  (cytosol)
   Genes: snr:SNOUR_37845 or pey:EE896_15640

11. 5-Aminolevulinate hydro-lyase(adding 5-aminolevulinate and, EC 4.2.1.24
   2 5-Aminolevulinate → Porphobilinogen + 2 H2O + H+  (cytosol)
   Genes: pstw:DSJ_01360

12. (4-[2-carboxyethyl]-3-[carboxymethyl]pyrrol-2-yl)methyltransferase (hydrolysing), EC 2.5.1.61, 4.3.1.8
   H2O + 4 Porphobilinogen → Hydroxymethylbilane + 4 NH3  (cytosol)
   Genes: paq:PAGR_g4116

13. Hydroxymethylbilane hydro-lyase(cyclizing), EC 4.2.1.75
   Hydroxymethylbilane ⇌ H2O + UroporphyrinogenIII  (cytosol)
   Genes: pva:Pvag_3400

14. Uroporphyrinogen Iii Decarboxylase, EC 4.1.1.37
   4 H+ + UroporphyrinogenIII → 4 CO2 + CoproporphyrinogenIII  (cytosol)
   Genes: pans:FCN45_01180

15. Coproporphyrinogen-Iii:S-Adenosyl-L-Methionine Oxidoreductase(Decarboxylating), EC 1.3.98.3, 1.3.99.22
   CoproporphyrinogenIII + 2 S-Adenosyl-L-methionine ⇌ ProtoporphyrinogenIX + 2 5'-Deoxyadenosine + 2 CO2 + 2 L-Methionine  (cytosol)
   Genes: pva:Pvag_3226 or kyr:CVV65_09985

16. protoporphyrinogen IX:menaquinone oxidoreductase, EC 1.3.5.3
   ProtoporphyrinogenIX + 3 mql7 ⇌ Protoporphyrin + 3 Menaquinol  (cytosol)
   Genes: plf:PANA5342_4222

17. FCLT, EC 4.99.1.1
   Protoporphyrin + Fe2+ ⇌ Heme + 2 H+  (cytosol)
   Genes: pagc:BEE12_11785

18. Heme O Biosynthesis, EC 2.5.1.-
   H2O + Heme + Farnesyldiphosphate ⇌ hemeO + PPi + H+  (cytosol)
   Genes: pdis:D8B20_04525

19. Magnesium-protoporphyrin IX chelatase, EC 6.6.1.1
   Mg + H2O + ATP + Protoporphyrin ⇌ Mg-protoporphyrin IX + ADP + Phosphate + 3 H+  (cytosol)
   Genes: fai:FAD_0586

20. Coproporphyrinogen Iii Oxidase, EC 1.3.3.3
   O2 + 2 H+ + CoproporphyrinogenIII → 2 H2O + 2 CO2 + ProtoporphyrinogenIX  (cytosol)
   Genes: pao:Pat9b_2853

21. NADH:cob(III)alamine oxidoreductase, EC 1.16.1.3
   2 Vitamin B12r + 2 H2O + NAD + H+ ⇌ 2 Aquacobalamin + NADH  (cytosol)
   Genes: pagg:AL522_05330

22. RXN-10642, EC 4.1.1.37
   UroporphyrinogenI + 4 H+ → CoproporphyrinogenI + 4 CO2  (cytosol)
   Genes: pans:FCN45_01180

23. cob(II)yrinic acid-a,c-diamide:FMN oxidoreductase, EC 1.16.8.1
   2 Cob(II)yrinate diamide + FMNH2 ⇌ 2 Cob(I)yrinate diamide + FMN + 2 H+  (cytosol)
   Genes: sfd:USDA257_c37830

24. ATP:cob(I)yrinic acid-a,c-diamide Cobeta-adenosyltransferase, EC 2.5.1.17
   ATP + Cob(I)yrinate diamide ⇌ Adenosyl cobyrinate diamide + Triphosphate  (cytosol)
   Genes: pam:PANA_2060

25. ATP:cobinamide Cobeta-adenosyltransferase, EC 2.5.1.17
   Cobinamide + ATP ⇌ Adenosyl cobinamide + Triphosphate  (cytosol)
   Genes: pam:PANA_2060

26. Atp:Cob(I)Alamin Co-Beta-Adenosyltransferase, EC 2.5.1.17
   Cbl + ATP ⇌ Calomide + Triphosphate  (cytosol)
   Genes: pam:PANA_2060

27. adenosylcobyric acid:(R)-1-aminopropan-2-ol ligase (ADP-forming), EC 6.3.1.10
   1-Aminopropan-2-ol + ATP + Adenosylcobyric acid ⇌ ADP + Phosphate + H+ + Adenosyl cobinamide  (cytosol)
   Genes: mass:CR152_09760 or thv:ADU37_CDS17790

28. Bilirubin:oxygen oxidoreductase, EC 1.3.3.5
   2 Bilirubin + O2 → 2 Biliverdin + 2 H2O  (cytosol)
   Genes: pue:FV140_01735

29. Adenosylcobinamide-Phosphate Synthase, EC 6.3.1.10
   (R)-1-Aminopropan-2-yl phosphate + Adenosylcobyric acid + ATP ⇌ Adenosyl cobinamide phosphate + ADP + Phosphate + H+  (cytosol)
   Genes: mass:CR152_09760 or thv:ADU37_CDS17790